Cellular respiration > oxidative phosphorylation > cytochrome c > CCM cytochrome c maturation system (system I) > apocytochrome-heme assembly complex
Oropetium thomaeum, MapMan bin assignment (PLAZA 5.0)

Identifier: 2.4.4.2.3
Parent bin: Cellular respiration > oxidative phosphorylation > cytochrome c > CCM cytochrome c maturation system (system I)
Child terms with annotated genes: Cellular respiration > oxidative phosphorylation > cytochrome c > CCM cytochrome c maturation system (system I) > apocytochrome-heme assembly complex > component CcmFn (3); Cellular respiration > oxidative phosphorylation > cytochrome c > CCM cytochrome c maturation system (system I) > apocytochrome-heme assembly complex > component CcmH (2)

Cellular respiration > oxidative phosphorylation > cytochrome c > CCM cytochrome c maturation system (system I) > apocytochrome-heme assembly complex > component CcmFn (3):
Ot_Un165_gn40460, Ot_Un161_gn40307, Ot_Un5_gn41036

Cellular respiration > oxidative phosphorylation > cytochrome c > CCM cytochrome c maturation system (system I) > apocytochrome-heme assembly complex > component CcmH (2):
Ot_Chr5_g05172, Ot_Chr1_gn31195
